phaeogem Halopteris paniculata: S-adenosyl-L-methionine cycle II
Organism: Halopteris paniculata
3 reactions and 7 genes.

- S-adenosyl-L-homocysteine + H2O => L-homocysteine + adenosine in the cytosol. S-Adenosyl-L-homocysteine hydrolase, encoded by (H_paniculata_contig45_11321_1) or (H_paniculata_contig160_3484_1).
- 5-methyltetrahydropteroyl tri-L-glutamate + L-homocysteine => tetrahydropteroyl tri-L-glutamate + L-methionine in the cytosol. 5-methyltetrahydropteroyltri-L-glutamate:L-homocysteine S-methyltransferase, encoded by (H_paniculata_contig7986_16005_1) or (H_paniculata_contig3900_10168_1 and H_paniculata_contig3900_10169_1 and H_paniculata_contig15147_3042_1).
- ATP + L-methionine + H2O => S-adenosyl-L-methionine + phosphate + diphosphate in the cytosol. ATP:L-methione S-adenosyltransferase, encoded by H_paniculata_contig14099_2501_1.